One subsystem of AGORA2 Citrobacter portucalensis P10159, a genome-scale metabolic model of Citrobacter portucalensis P10159, version 2.01: 191 reactions and 29 genes (part 2 of 2).

100. anteisoheptadecanoyl-1-acylglycerol-3-phosphate O-acyltransferase, EC 2.3.1.51
   1-anteisoheptadecanoyl-sn-glycerol 3-phosphate (14-methyl-hexadecanoyl, anteiso-C17) + fa12coa,Anteiso-C17:0 CoA Anteisoheptadecanoyl-CoA → CoA + 1,2-dianteisoheptadecanoyl-sn-glycerol 3-phosphate (14-methyl-hexadecanoyl, anteiso-C17)  (cytosol)
   Genes: Citrobacter_portucalensis_P10159__.RAST.CDS.3578
   MetaNetX MNXR28671

101. anteisoheptadecanoyl-phosphatidate cytidylyltransferase, EC 2.7.7.41
   CTP + H+ + 1,2-dianteisoheptadecanoyl-sn-glycerol 3-phosphate (14-methyl-hexadecanoyl, anteiso-C17) → CDP-1,2-dianteisoheptadecanoylglycerol (14-methyl-hexadecanoyl, anteiso-C17) + Diphosphate  (cytosol)
   Genes: Citrobacter_portucalensis_P10159__.RAST.CDS.1874
   MetaNetX MNXR80502

102. anteisoheptadecanoyl-CDPdiacylglycerolsn-glycerol-3-phosphate 3-phosphatidyltransferase, EC 2.7.8.5
   CDP-1,2-dianteisoheptadecanoylglycerol (14-methyl-hexadecanoyl, anteiso-C17) + Glycerol 3-phosphate → CMP + H+ + Phosphatidylglycerophosphate (14-methyl-hexadecanoyl, anteiso-C17)  (cytosol)
   Genes: Citrobacter_portucalensis_P10159__.RAST.CDS.4823
   MetaNetX MNXR28717

103. anteisoheptadecanoyl-Phosphatidylglycerophosphate phosphohydrolase, EC 3.1.3.27
   H2O + Phosphatidylglycerophosphate (14-methyl-hexadecanoyl, anteiso-C17) → Phosphatidylglycerol (14-methyl-hexadecanoyl, anteiso-C17) + phosphate  (cytosol)
   Genes: Citrobacter_portucalensis_P10159__.RAST.CDS.1679 or Citrobacter_portucalensis_P10159__.RAST.CDS.204
   MetaNetX MNXR28723

104. anteisoheptadecanoyl-CDPdiacylglycerol-serine O-phosphatidyltransferase, EC 2.7.8.8
   CDP-1,2-dianteisoheptadecanoylglycerol (14-methyl-hexadecanoyl, anteiso-C17) + L-serine → CMP + H+ + Phosphatidylserine (14-methyl-hexadecanoyl, anteiso-C17)  (cytosol)
   Genes: Citrobacter_portucalensis_P10159__.RAST.CDS.4065
   MetaNetX MNXR28684

105. anteisoheptadecanoyl-phosphatidylserine decarboxylase, EC 4.1.1.65
   H+ + Phosphatidylserine (14-methyl-hexadecanoyl, anteiso-C17) → CO2 + Phosphatidylethanolamine (14-methyl-hexadecanoyl, anteiso-C17)  (cytosol)
   Genes: Citrobacter_portucalensis_P10159__.RAST.CDS.2279
   MetaNetX MNXR28690

106. isotetradecanoyl-glycerol-3-phosphate O-acyltransferase, EC 2.3.1.15
   Glycerol 3-phosphate + H+ + fa1coa,Iso-C14:0 CoA Isotetradecanoyl-CoA → 1-isotetradecanoyl-sn-glycerol 3-phosphate (12-methyl-tridecanoyl, iso-C14) + CoA  (cytosol)
   Genes: Citrobacter_portucalensis_P10159__.RAST.CDS.3116 or (Citrobacter_portucalensis_P10159__.RAST.CDS.3533 and Citrobacter_portucalensis_P10159__.RAST.CDS.903)
   MetaNetX MNXR28664

107. isotetradecanoyl-1-acylglycerol-3-phosphate O-acyltransferase, EC 2.3.1.51
   1-isotetradecanoyl-sn-glycerol 3-phosphate (12-methyl-tridecanoyl, iso-C14) + fa1coa,Iso-C14:0 CoA Isotetradecanoyl-CoA → CoA + H+ + 1,2-diisotetradecanoyl-sn-glycerol 3-phosphate (12-methyl-tridecanoyl, iso-C14)  (cytosol)
   Genes: Citrobacter_portucalensis_P10159__.RAST.CDS.3578
   MetaNetX MNXR28673

108. isotetradecanoyl-phosphatidate cytidylyltransferase, EC 2.7.7.41
   CTP + H+ + 1,2-diisotetradecanoyl-sn-glycerol 3-phosphate (12-methyl-tridecanoyl, iso-C14) → CDP-1,2-diisotetradecanoylglycerol (12-methyl-tridecanoyl, iso-C14) + Diphosphate  (cytosol)
   Genes: Citrobacter_portucalensis_P10159__.RAST.CDS.1874
   MetaNetX MNXR80503

109. isotetradecanoyl-CDPdiacylglycerolsn-glycerol-3-phosphate 3-phosphatidyltransferase, EC 2.7.8.5
   CDP-1,2-diisotetradecanoylglycerol (12-methyl-tridecanoyl, iso-C14) + Glycerol 3-phosphate → CMP + H+ + Phosphatidylglycerophosphate (12-methyltridecanoyl, iso-C14)  (cytosol)
   Genes: Citrobacter_portucalensis_P10159__.RAST.CDS.4823
   MetaNetX MNXR28718

110. isotetradecanoyl-Phosphatidylglycerophosphate phosphohydrolase, EC 3.1.3.27
   H2O + Phosphatidylglycerophosphate (12-methyltridecanoyl, iso-C14) → Phosphatidylglycerol (12-methyltridecanoyl, iso-C14) + phosphate  (cytosol)
   Genes: Citrobacter_portucalensis_P10159__.RAST.CDS.1679 or Citrobacter_portucalensis_P10159__.RAST.CDS.204
   MetaNetX MNXR28724

111. isotetradecanoyl-CDPdiacylglycerol-serine O-phosphatidyltransferase, EC 2.7.8.8
   CDP-1,2-diisotetradecanoylglycerol (12-methyl-tridecanoyl, iso-C14) + L-serine → CMP + H+ + Phosphatidylserine (12-methyl-tridecanoyl, iso-C14)  (cytosol)
   Genes: Citrobacter_portucalensis_P10159__.RAST.CDS.4065
   MetaNetX MNXR28685

112. isotetradecanoyl-phosphatidylserine decarboxylase, EC 4.1.1.65
   H+ + Phosphatidylserine (12-methyl-tridecanoyl, iso-C14) → CO2 + Phosphatidylethanolamine (12-methyl-tridecanoyl, iso-C14)  (cytosol)
   Genes: Citrobacter_portucalensis_P10159__.RAST.CDS.2279
   MetaNetX MNXR28691

113. isopentadecanoyl-glycerol-3-phosphate O-acyltransferase, EC 2.3.1.15
   Glycerol 3-phosphate + H+ + fa3coa,Iso-C15:0 CoA Isopentadecanoyl-CoA → 1-isopentadecanoyl-sn-glycerol 3-phosphate (13-methyl-tetradecanoyl, iso-C15) + CoA  (cytosol)
   Genes: Citrobacter_portucalensis_P10159__.RAST.CDS.3116 or (Citrobacter_portucalensis_P10159__.RAST.CDS.3533 and Citrobacter_portucalensis_P10159__.RAST.CDS.903)
   MetaNetX MNXR28665

114. isopentadecanoyl-1-acylglycerol-3-phosphate O-acyltransferase, EC 2.3.1.51
   1-isopentadecanoyl-sn-glycerol 3-phosphate (13-methyl-tetradecanoyl, iso-C15) + fa3coa,Iso-C15:0 CoA Isopentadecanoyl-CoA → CoA + H+ + 1,2-diisopentadecanoyl-sn-glycerol 3-phosphate (13-methyl-tetradecanoyl, iso-C15)  (cytosol)
   Genes: Citrobacter_portucalensis_P10159__.RAST.CDS.3578
   MetaNetX MNXR28674

115. isopentadecanoyl-phosphatidate cytidylyltransferase, EC 2.7.7.41
   CTP + H+ + 1,2-diisopentadecanoyl-sn-glycerol 3-phosphate (13-methyl-tetradecanoyl, iso-C15) → CDP-1,2-diisopentadecanoylglycerol (13-methyl-tetradecanoyl, iso-C15) + Diphosphate  (cytosol)
   Genes: Citrobacter_portucalensis_P10159__.RAST.CDS.1874
   MetaNetX MNXR80504

116. isopentadecanoyl-CDPdiacylglycerolsn-glycerol-3-phosphate 3-phosphatidyltransferase, EC 2.7.8.5
   CDP-1,2-diisopentadecanoylglycerol (13-methyl-tetradecanoyl, iso-C15) + Glycerol 3-phosphate → CMP + H+ + Phosphatidylglycerophosphate (13-methyltetradecanoyl, iso-C15)  (cytosol)
   Genes: Citrobacter_portucalensis_P10159__.RAST.CDS.4823
   MetaNetX MNXR28719

117. isopentadecanoyl-Phosphatidylglycerophosphate phosphohydrolase, EC 3.1.3.27
   H2O + Phosphatidylglycerophosphate (13-methyltetradecanoyl, iso-C15) → Phosphatidylglycerol (13-methyltetradecanoyl, iso-C15) + phosphate  (cytosol)
   Genes: Citrobacter_portucalensis_P10159__.RAST.CDS.1679 or Citrobacter_portucalensis_P10159__.RAST.CDS.204
   MetaNetX MNXR28725

118. isopentadecanoyl-CDPdiacylglycerol-serine O-phosphatidyltransferase, EC 2.7.8.8
   CDP-1,2-diisopentadecanoylglycerol (13-methyl-tetradecanoyl, iso-C15) + L-serine → CMP + H+ + Phosphatidylserine (13-methyl-tetradecanoyl, iso-C15)  (cytosol)
   Genes: Citrobacter_portucalensis_P10159__.RAST.CDS.4065
   MetaNetX MNXR28686

119. isopentadecanoyl-phosphatidylserine decarboxylase, EC 4.1.1.65
   H+ + Phosphatidylserine (13-methyl-tetradecanoyl, iso-C15) → CO2 + Phosphatidylethanolamine (13-methyl-tetradecanoyl, iso-C15)  (cytosol)
   Genes: Citrobacter_portucalensis_P10159__.RAST.CDS.2279
   MetaNetX MNXR28692

120. isohexadecanoyl-glycerol-3-phosphate O-acyltransferase, EC 2.3.1.15
   Glycerol 3-phosphate + H+ + fa6coa,Iso-C16:0 CoA Isohexadecanoyl-CoA → 1-isohexadecanoyl-sn-glycerol 3-phosphate (14-methyl-pentadecanoyl, iso-C16) + CoA  (cytosol)
   Genes: Citrobacter_portucalensis_P10159__.RAST.CDS.3116 or (Citrobacter_portucalensis_P10159__.RAST.CDS.3533 and Citrobacter_portucalensis_P10159__.RAST.CDS.903)
   MetaNetX MNXR28667

121. isohexadecanoyl-1-acylglycerol-3-phosphate O-acyltransferase, EC 2.3.1.51
   1-isohexadecanoyl-sn-glycerol 3-phosphate (14-methyl-pentadecanoyl, iso-C16) + fa6coa,Iso-C16:0 CoA Isohexadecanoyl-CoA → CoA + H+ + 1,2-diisohexadecanoyl-sn-glycerol 3-phosphate (14-methyl-pentadecanoyl, iso-C16)  (cytosol)
   Genes: Citrobacter_portucalensis_P10159__.RAST.CDS.3578
   MetaNetX MNXR28676

122. isohexadecanoyl-phosphatidate cytidylyltransferase, EC 2.7.7.41
   CTP + H+ + 1,2-diisohexadecanoyl-sn-glycerol 3-phosphate (14-methyl-pentadecanoyl, iso-C16) → CDP-1,2-diisohexadecanoylglycerol (14-methyl-pentadecanoyl, iso-C16) + Diphosphate  (cytosol)
   Genes: Citrobacter_portucalensis_P10159__.RAST.CDS.1874
   MetaNetX MNXR80506

123. isohexadecanoyl-CDPdiacylglycerolsn-glycerol-3-phosphate 3-phosphatidyltransferase, EC 2.7.8.5
   CDP-1,2-diisohexadecanoylglycerol (14-methyl-pentadecanoyl, iso-C16) + Glycerol 3-phosphate → CMP + H+ + Phosphatidylglycerophosphate (14-methylpentadecanoyl, iso-C16)  (cytosol)
   Genes: Citrobacter_portucalensis_P10159__.RAST.CDS.4823
   MetaNetX MNXR28721

124. isohexadecanoyl-Phosphatidylglycerophosphate phosphohydrolase, EC 3.1.3.27
   H2O + Phosphatidylglycerophosphate (14-methylpentadecanoyl, iso-C16) → Phosphatidylglycerol (14-methylpentadecanoyl, iso-C16) + phosphate  (cytosol)
   Genes: Citrobacter_portucalensis_P10159__.RAST.CDS.1679 or Citrobacter_portucalensis_P10159__.RAST.CDS.204
   MetaNetX MNXR28727

125. isohexadecanoyl-CDPdiacylglycerol-serine O-phosphatidyltransferase, EC 2.7.8.8
   CDP-1,2-diisohexadecanoylglycerol (14-methyl-pentadecanoyl, iso-C16) + L-serine → CMP + H+ + Phosphatidylserine (14-methyl-pentadecanoyl, iso-C16)  (cytosol)
   Genes: Citrobacter_portucalensis_P10159__.RAST.CDS.4065
   MetaNetX MNXR28688

126. isohexadecanoyl-phosphatidylserine decarboxylase, EC 4.1.1.65
   H+ + Phosphatidylserine (14-methyl-pentadecanoyl, iso-C16) → CO2 + Phosphatidylethanolamine (14-methyl-pentadecanoyl, iso-C16)  (cytosol)
   Genes: Citrobacter_portucalensis_P10159__.RAST.CDS.2279
   MetaNetX MNXR28694

127. isoheptadecanoyl-glycerol-3-phosphate O-acyltransferase, EC 2.3.1.15
   Glycerol 3-phosphate + fa11coa, Iso-C17:0 CoA Isoheptadecanoyl-CoA → 1-isoheptadecanoyl-sn-glycerol 3-phosphate (15-methyl-hexadecanoyl, iso-C17) + CoA  (cytosol)
   Genes: Citrobacter_portucalensis_P10159__.RAST.CDS.3116 or (Citrobacter_portucalensis_P10159__.RAST.CDS.3533 and Citrobacter_portucalensis_P10159__.RAST.CDS.903)
   MetaNetX MNXR28662

128. isoheptadecanoyl-1-acylglycerol-3-phosphate O-acyltransferase, EC 2.3.1.51
   1-isoheptadecanoyl-sn-glycerol 3-phosphate (15-methyl-hexadecanoyl, iso-C17) + fa11coa, Iso-C17:0 CoA Isoheptadecanoyl-CoA → CoA + 1,2-diisoheptadecanoyl-sn-glycerol 3-phosphate (15-methyl-hexadecanoyl, iso-C17)  (cytosol)
   Genes: Citrobacter_portucalensis_P10159__.RAST.CDS.3578
   MetaNetX MNXR28672

129. isoheptadecanoyl-phosphatidate cytidylyltransferase, EC 2.7.7.41
   CTP + H+ + 1,2-diisoheptadecanoyl-sn-glycerol 3-phosphate (15-methyl-hexadecanoyl, iso-C17) → CDP-1,2-diisoheptadecanoylglycerol (15-methyl-hexadecanoyl, iso-C17) + Diphosphate  (cytosol)
   Genes: Citrobacter_portucalensis_P10159__.RAST.CDS.1874
   MetaNetX MNXR80501

130. isoheptadecanoyl-CDPdiacylglycerolsn-glycerol-3-phosphate 3-phosphatidyltransferase, EC 2.7.8.5
   CDP-1,2-diisoheptadecanoylglycerol (15-methyl-hexadecanoyl, iso-C17) + Glycerol 3-phosphate → CMP + H+ + Phosphatidylglycerophosphate (15-methyl-hexadecanoyl, iso-C17)  (cytosol)
   Genes: Citrobacter_portucalensis_P10159__.RAST.CDS.4823
   MetaNetX MNXR28716

131. isoheptadecanoyl-Phosphatidylglycerophosphate phosphohydrolase, EC 3.1.3.27
   H2O + Phosphatidylglycerophosphate (15-methyl-hexadecanoyl, iso-C17) → Phosphatidylglycerol (15-methyl-hexadecanoyl, iso-C17) + phosphate  (cytosol)
   Genes: Citrobacter_portucalensis_P10159__.RAST.CDS.1679 or Citrobacter_portucalensis_P10159__.RAST.CDS.204
   MetaNetX MNXR28722

132. isoheptadecanoyl-CDPdiacylglycerol-serine O-phosphatidyltransferase, EC 2.7.8.8
   CDP-1,2-diisoheptadecanoylglycerol (15-methyl-hexadecanoyl, iso-C17) + L-serine → CMP + H+ + Phosphatidylserine (15-methyl-hexadecanoyl, iso-C17)  (cytosol)
   Genes: Citrobacter_portucalensis_P10159__.RAST.CDS.4065
   MetaNetX MNXR28683

133. isoheptadecanoyl-phosphatidylserine decarboxylase, EC 4.1.1.65
   H+ + Phosphatidylserine (15-methyl-hexadecanoyl, iso-C17) → CO2 + Phosphatidylethanolamine (15-methyl-hexadecanoyl, iso-C17)  (cytosol)
   Genes: Citrobacter_portucalensis_P10159__.RAST.CDS.2279
   MetaNetX MNXR28689

134. glycerol-3-phosphate dehydrogenase (NADP), EC 1.1.1.94
   Glycerol 3-phosphate + NADP+ → Dihydroxyacetone phosphate + H+ + NADPH  (cytosol)
   Genes: Citrobacter_portucalensis_P10159__.RAST.CDS.2643
   Rhea 11099; KEGG R00844; MetaNetX MNXR99877

135. glycerol-3-phosphate dehydrogenase (ubiquinone-8), EC 1.1.99.5
   Glycerol 3-phosphate + Ubiquinone-8 → Dihydroxyacetone phosphate + Ubiquinol-8  (cytosol)
   Genes: Citrobacter_portucalensis_P10159__.RAST.CDS.2433 or (Citrobacter_portucalensis_P10159__.RAST.CDS.4416 and Citrobacter_portucalensis_P10159__.RAST.CDS.4417)
   MetaNetX MNXR69074

136. glycerol-3-phosphate dehydrogenase (menaquinone-8), EC 1.1.99.5
   Glycerol 3-phosphate + Menaquinone 8 → Dihydroxyacetone phosphate + Menaquinol 8  (cytosol)
   Genes: Citrobacter_portucalensis_P10159__.RAST.CDS.2433 or (Citrobacter_portucalensis_P10159__.RAST.CDS.4417 and Citrobacter_portucalensis_P10159__.RAST.CDS.4416)
   MetaNetX MNXR26706

137. glycerol-3-phosphate dehydrogenase (demethylmenaquinone-8), EC 1.1.99.5
   2-Demethylmenaquinone 8 + Glycerol 3-phosphate → 2-Demethylmenaquinol 8 + Dihydroxyacetone phosphate  (cytosol)
   Genes: Citrobacter_portucalensis_P10159__.RAST.CDS.2433 or (Citrobacter_portucalensis_P10159__.RAST.CDS.4416 and Citrobacter_portucalensis_P10159__.RAST.CDS.4417)
   MetaNetX MNXR69075

138. glycerol 3 phosphate dehydrogenase FAD irreversible
   FAD + Glycerol 3-phosphate → Dihydroxyacetone phosphate + FADH2  (cytosol)
   Genes: Citrobacter_portucalensis_P10159__.RAST.CDS.4416 or Citrobacter_portucalensis_P10159__.RAST.CDS.2433 or Citrobacter_portucalensis_P10159__.RAST.CDS.4417

139. Phosphatidylserine syntase (n-C14:0), EC 2.7.8.8
   CDP-1,2-ditetradecanoylglycerol + L-serine → CMP + H+ + phosphatidylserine (ditetradecanoyl, n-C14:0)  (cytosol)
   Genes: Citrobacter_portucalensis_P10159__.RAST.CDS.4065
   MetaNetX MNXR69813

140. Phosphatidylserine decarboxylase (n-C14:0), EC 4.1.1.65
   H+ + phosphatidylserine (ditetradecanoyl, n-C14:0) → CO2 + phosphatidylethanolamine (ditetradecanoyl, n-C14:0)  (cytosol)
   Genes: Citrobacter_portucalensis_P10159__.RAST.CDS.2279
   MetaNetX MNXR69802

141. diacylglycerol kinase (n-C12:0), EC 2.7.1.107
   1,2-Diacyl-sn-glycerol (didodecanoyl, n-C12:0) + ATP → ADP + H+ + 1,2-didodecanoyl-sn-glycerol 3-phosphate  (cytosol)
   Genes: Citrobacter_portucalensis_P10159__.RAST.CDS.3117
   MetaNetX MNXR94179

142. diacylglycerol kinase (n-C14:0), EC 2.7.1.107
   1,2-Diacyl-sn-glycerol (ditetradecanoyl, n-C14:0) + ATP → ADP + H+ + 1,2-ditetradecanoyl-sn-glycerol 3-phosphate  (cytosol)
   Genes: Citrobacter_portucalensis_P10159__.RAST.CDS.3117
   MetaNetX MNXR94180

143. diacylglycerol kinase (n-C14:1), EC 2.7.1.107
   1,2-Diacyl-sn-glycerol (ditetradec-7-enoyl, n-C14:1) + ATP → ADP + H+ + 1,2-ditetradec-7-enoyl-sn-glycerol 3-phosphate  (cytosol)
   Genes: Citrobacter_portucalensis_P10159__.RAST.CDS.3117
   MetaNetX MNXR94181

144. diacylglycerol kinase (n-C16:0), EC 2.7.1.107
   1,2-Diacyl-sn-glycerol (dihexadecanoyl, n-C16:0) + ATP → ADP + H+ + 1,2-dihexadecanoyl-sn-glycerol 3-phosphate  (cytosol)
   Genes: Citrobacter_portucalensis_P10159__.RAST.CDS.3117
   MetaNetX MNXR82117

145. diacylglycerol kinase (n-C16:1), EC 2.7.1.107
   1,2-Diacyl-sn-glycerol (dihexadec-9-enoyl, n-C16:1) + ATP → ADP + H+ + 1,2-dihexadec-9-enoyl-sn-glycerol 3-phosphate  (cytosol)
   Genes: Citrobacter_portucalensis_P10159__.RAST.CDS.3117
   MetaNetX MNXR94182

146. diacylglycerol kinase (n-C18:0), EC 2.7.1.107
   1,2-Diacyl-sn-glycerol (dioctadecanoyl, n-C18:0) + ATP → ADP + H+ + 1,2-dioctadecanoyl-sn-glycerol 3-phosphate  (cytosol)
   Genes: Citrobacter_portucalensis_P10159__.RAST.CDS.3117
   MetaNetX MNXR94183

147. diacylglycerol kinase (n-C18:1), EC 2.7.1.107
   1,2-Diacyl-sn-glycerol (dioctadec-11-enoyl, n-C18:1) + ATP → ADP + H+ + 1,2-dioctadec-11-enoyl-sn-glycerol 3-phosphate  (cytosol)
   Genes: Citrobacter_portucalensis_P10159__.RAST.CDS.3117
   MetaNetX MNXR94184

148. Glycerophosphodiester Phosphodiesterase (Glycerophosphocholine), EC 3.1.4.2, 3.1.4.46
   sn-Glycero-3-phosphocholine + H2O → Choline + Glycerol 3-phosphate + H+  (cytosol)
   Genes: Citrobacter_portucalensis_P10159__.RAST.CDS.2458 or Citrobacter_portucalensis_P10159__.RAST.CDS.4419
   Rhea 16064; KEGG R01030; MetaNetX MNXR100410

149. anteisoheptadecanoyl-Diacylglycerol kinase, EC 2.7.1.107
   1,2-Dianteisoheptadecanoyl-sn-glycerol + ATP → ADP + H+ + 1,2-dianteisoheptadecanoyl-sn-glycerol 3-phosphate (14-methyl-hexadecanoyl, anteiso-C17)  (cytosol)
   Genes: Citrobacter_portucalensis_P10159__.RAST.CDS.3117
   MetaNetX MNXR28711

150. anteisopentadecanoyl-Diacylglycerol kinase, EC 2.7.1.107
   1,2-Dianteisopentadecanoyl-sn-glycerol + ATP → ADP + H+ + 1,2-dianteisopentadecanoyl-sn-glycerol 3-phosphate (12-methyl-tetradecanoyl, anteiso-C15)  (cytosol)
   Genes: Citrobacter_portucalensis_P10159__.RAST.CDS.3117
   MetaNetX MNXR28714

151. isoheptadecanoyl-Diacylglycerol kinase, EC 2.7.1.107
   1,2-Diisoheptadecanoyl-sn-glycerol + ATP → ADP + H+ + 1,2-diisoheptadecanoyl-sn-glycerol 3-phosphate (15-methyl-hexadecanoyl, iso-C17)  (cytosol)
   Genes: Citrobacter_portucalensis_P10159__.RAST.CDS.3117
   MetaNetX MNXR28710

152. isohexadecanoyl-Diacylglycerol kinase, EC 2.7.1.107
   1,2-Diisohexadecanoyl-sn-glycerol + ATP → ADP + H+ + 1,2-diisohexadecanoyl-sn-glycerol 3-phosphate (14-methyl-pentadecanoyl, iso-C16)  (cytosol)
   Genes: Citrobacter_portucalensis_P10159__.RAST.CDS.3117
   MetaNetX MNXR28715

153. isopentadecanoyl-Diacylglycerol kinase, EC 2.7.1.107
   1,2-Diisopentadecanoyl-sn-glycerol + ATP → ADP + H+ + 1,2-diisopentadecanoyl-sn-glycerol 3-phosphate (13-methyl-tetradecanoyl, iso-C15)  (cytosol)
   Genes: Citrobacter_portucalensis_P10159__.RAST.CDS.3117
   MetaNetX MNXR28713

154. isotetradecanoyl-Diacylglycerol kinase, EC 2.7.1.107
   1,2-Diisotetradecanoyl-sn-glycerol + ATP → ADP + H+ + 1,2-diisotetradecanoyl-sn-glycerol 3-phosphate (12-methyl-tridecanoyl, iso-C14)  (cytosol)
   Genes: Citrobacter_portucalensis_P10159__.RAST.CDS.3117
   MetaNetX MNXR28712

155. Lysophospholipase L1 (2-acylglycerophosphoethanolamine, n-C12:0), EC 3.1.1.5
   1-Acyl-sn-glycero-3-phosphoethanolamine (n-C12:0) + H2O → laurate + sn-Glycero-3-phosphoethanolamine + H+  (cytosol)
   Genes: Citrobacter_portucalensis_P10159__.RAST.CDS.2885
   MetaNetX MNXR94194

156. Glycerophosphodiester phosphodiesterase (Glycerophosphoethanolamine), EC 3.1.4.46
   sn-Glycero-3-phosphoethanolamine + H2O → Ethanolamine + Glycerol 3-phosphate + H+  (cytosol)
   Genes: Citrobacter_portucalensis_P10159__.RAST.CDS.2458 or Citrobacter_portucalensis_P10159__.RAST.CDS.4419
   MetaNetX MNXR2803

157. Lysophospholipase L1 (2-acylglycerophosphoethanolamine, n-C14:0), EC 3.1.1.5
   1-Acyl-sn-glycero-3-phosphoethanolamine (n-C14:0) + H2O → sn-Glycero-3-phosphoethanolamine + H+ + tetradecanoate (n-C14:0)  (cytosol)
   Genes: Citrobacter_portucalensis_P10159__.RAST.CDS.2885
   MetaNetX MNXR3277

158. Lysophospholipase L1 (2-acylglycerophosphoethanolamine, n-C14:1), EC 3.1.1.5
   1-Acyl-sn-glycero-3-phosphoethanolamine (n-C14:1) + H2O → sn-Glycero-3-phosphoethanolamine + H+ + tetradecenoate (n-C14:1)  (cytosol)
   Genes: Citrobacter_portucalensis_P10159__.RAST.CDS.2885
   MetaNetX MNXR94195

159. Lysophospholipase L1 (2-acylglycerophosphoethanolamine, n-C16:0), EC 3.1.1.5
   1-Acyl-sn-glycero-3-phosphoethanolamine (n-C16:0) + H2O → sn-Glycero-3-phosphoethanolamine + H+ + Hexadecanoate (n-C16:0)  (cytosol)
   Genes: Citrobacter_portucalensis_P10159__.RAST.CDS.2885
   MetaNetX MNXR3279

160. Lysophospholipase L1 (2-acylglycerophosphoethanolamine, n-C16:1), EC 3.1.1.5
   1-Acyl-sn-glycero-3-phosphoethanolamine (n-C16:1) + H2O → sn-Glycero-3-phosphoethanolamine + H+ + Hexadecenoate (n-C16:1)  (cytosol)
   Genes: Citrobacter_portucalensis_P10159__.RAST.CDS.2885
   MetaNetX MNXR94196

161. Lysophospholipase L1 (2-acylglycerophosphoethanolamine, n-C18:0), EC 3.1.1.5
   1-Acyl-sn-glycero-3-phosphoethanolamine (n-C18:0) + H2O → sn-Glycero-3-phosphoethanolamine + H+ + octadecanoate (n-C18:0)  (cytosol)
   Genes: Citrobacter_portucalensis_P10159__.RAST.CDS.2885
   MetaNetX MNXR80382

162. Lysophospholipase L1 (2-acylglycerophosphoethanolamine, n-C18:1), EC 3.1.1.5
   1-Acyl-sn-glycero-3-phosphoethanolamine (n-C18:1) + H2O → sn-Glycero-3-phosphoethanolamine + H+ + octadecenoate (n-C18:1)  (cytosol)
   Genes: Citrobacter_portucalensis_P10159__.RAST.CDS.2885
   MetaNetX MNXR80383

163. Lysophospholipase L1 (2-acylglycerophosphoglycerol, n-C12:0), EC 3.1.1.5
   1-Acyl-sn-glycero-3-phosphoglycerol (n-C12:0) + H2O → laurate + Glycerophosphoglycerol + H+  (cytosol)
   Genes: Citrobacter_portucalensis_P10159__.RAST.CDS.2885
   MetaNetX MNXR94197

164. Glycerophosphodiester phosphodiesterase (Glycerophosphoglycerol), EC 3.1.4.46
   Glycerophosphoglycerol + H2O → Glycerol 3-phosphate + Glycerol + H+  (cytosol)
   Genes: Citrobacter_portucalensis_P10159__.RAST.CDS.2458 or Citrobacter_portucalensis_P10159__.RAST.CDS.4419
   MetaNetX MNXR69183

165. Lysophospholipase L1 (2-acylglycerophosphoglycerol, n-C14:0), EC 3.1.1.5
   1-Acyl-sn-glycero-3-phosphoglycerol (n-C14:0) + H2O → Glycerophosphoglycerol + H+ + tetradecanoate (n-C14:0)  (cytosol)
   Genes: Citrobacter_portucalensis_P10159__.RAST.CDS.2885
   MetaNetX MNXR94198

166. Lysophospholipase L1 (2-acylglycerophosphoglycerol, n-C14:1), EC 3.1.1.5
   1-Acyl-sn-glycero-3-phosphoglycerol (n-C14:1) + H2O → Glycerophosphoglycerol + H+ + tetradecenoate (n-C14:1)  (cytosol)
   Genes: Citrobacter_portucalensis_P10159__.RAST.CDS.2885
   MetaNetX MNXR94199

167. Lysophospholipase L1 (2-acylglycerophosphoglycerol, n-C16:0), EC 3.1.1.5
   1-Acyl-sn-glycero-3-phosphoglycerol (n-C16:0) + H2O → Glycerophosphoglycerol + H+ + Hexadecanoate (n-C16:0)  (cytosol)
   Genes: Citrobacter_portucalensis_P10159__.RAST.CDS.2885
   MetaNetX MNXR94200

168. Lysophospholipase L1 (2-acylglycerophosphoglycerol, n-C16:1), EC 3.1.1.5
   1-Acyl-sn-glycero-3-phosphoglycerol (n-C16:1) + H2O → Glycerophosphoglycerol + H+ + Hexadecenoate (n-C16:1)  (cytosol)
   Genes: Citrobacter_portucalensis_P10159__.RAST.CDS.2885
   MetaNetX MNXR94201

169. Lysophospholipase L1 (2-acylglycerophosphoglycerol, n-C18:0), EC 3.1.1.5
   1-Acyl-sn-glycero-3-phosphoglycerol (n-C18:0) + H2O → Glycerophosphoglycerol + H+ + octadecanoate (n-C18:0)  (cytosol)
   Genes: Citrobacter_portucalensis_P10159__.RAST.CDS.2885
   MetaNetX MNXR94202

170. Lysophospholipase L1 (2-acylglycerophosphoglycerol, n-C18:1), EC 3.1.1.5
   1-Acyl-sn-glycero-3-phosphoglycerol (n-C18:1) + H2O → Glycerophosphoglycerol + H+ + octadecenoate (n-C18:1)  (cytosol)
   Genes: Citrobacter_portucalensis_P10159__.RAST.CDS.2885
   MetaNetX MNXR69346

171. Lysophospholipase L2 (2-acylglycerophosphotidate, n-C12:0), EC 3.1.1.5
   2-dodecanoyl-sn-glycerol 3-phosphate + H2O → laurate + Glycerol 3-phosphate + 2 H+  (cytosol)
   Genes: Citrobacter_portucalensis_P10159__.RAST.CDS.2885
   MetaNetX MNXR69347

172. Lysophospholipase L2 (2-acylglycerophosphotidate, n-C14:0), EC 3.1.1.5
   2-tetradecanoyl-sn-glycerol 3-phosphate + H2O → Glycerol 3-phosphate + 2 H+ + tetradecanoate (n-C14:0)  (cytosol)
   Genes: Citrobacter_portucalensis_P10159__.RAST.CDS.2885
   MetaNetX MNXR69348

173. Lysophospholipase L2 (2-acylglycerophosphotidate, n-C14:1), EC 3.1.1.5
   2-tetradec-7-enoyl-sn-glycerol 3-phosphate + H2O → Glycerol 3-phosphate + 2 H+ + tetradecenoate (n-C14:1)  (cytosol)
   Genes: Citrobacter_portucalensis_P10159__.RAST.CDS.2885
   MetaNetX MNXR69349

174. Lysophospholipase L2 (2-acylglycerophosphotidate, n-C16:0), EC 3.1.1.5
   2-hexadecanoyl-sn-glycerol 3-phosphate + H2O → Glycerol 3-phosphate + 2 H+ + Hexadecanoate (n-C16:0)  (cytosol)
   Genes: Citrobacter_portucalensis_P10159__.RAST.CDS.2885
   MetaNetX MNXR83224

175. Lysophospholipase L2 (2-acylglycerophosphotidate, n-C16:1), EC 3.1.1.5
   2-hexadec-9-enoyl-sn-glycerol 3-phosphate + H2O → Glycerol 3-phosphate + 2 H+ + Hexadecenoate (n-C16:1)  (cytosol)
   Genes: Citrobacter_portucalensis_P10159__.RAST.CDS.2885
   MetaNetX MNXR80385

176. Lysophospholipase L2 (2-acylglycerophosphotidate, n-C18:0), EC 3.1.1.5
   2-octadecanoyl-sn-glycerol 3-phosphate + H2O → Glycerol 3-phosphate + 2 H+ + octadecanoate (n-C18:0)  (cytosol)
   Genes: Citrobacter_portucalensis_P10159__.RAST.CDS.2885
   MetaNetX MNXR83225

177. Lysophospholipase L2 (2-acylglycerophosphotidate, n-C18:1), EC 3.1.1.5
   2-octadec-11-enoyl-sn-glycerol 3-phosphate + H2O → Glycerol 3-phosphate + 2 H+ + octadecenoate (n-C18:1)  (cytosol)
   Genes: Citrobacter_portucalensis_P10159__.RAST.CDS.2885
   MetaNetX MNXR69352

178. Lysophospholipase L2 (2-acylglycerophosphoethanolamine, n-C12:0), EC 3.1.1.5
   2-Acyl-sn-glycero-3-phosphoethanolamine (n-C12:0) + H2O → laurate + sn-Glycero-3-phosphoethanolamine + H+  (cytosol)
   Genes: Citrobacter_portucalensis_P10159__.RAST.CDS.2885
   MetaNetX MNXR94217

179. Lysophospholipase L2 (2-acylglycerophosphoethanolamine, n-C14:0), EC 3.1.1.5
   2-Acyl-sn-glycero-3-phosphoethanolamine (n-C14:0) + H2O → sn-Glycero-3-phosphoethanolamine + H+ + tetradecanoate (n-C14:0)  (cytosol)
   Genes: Citrobacter_portucalensis_P10159__.RAST.CDS.2885
   MetaNetX MNXR3312

180. Lysophospholipase L2 (2-acylglycerophosphoethanolamine, n-C14:1), EC 3.1.1.5
   2-Acyl-sn-glycero-3-phosphoethanolamine (n-C14:1) + H2O → sn-Glycero-3-phosphoethanolamine + H+ + tetradecenoate (n-C14:1)  (cytosol)
   Genes: Citrobacter_portucalensis_P10159__.RAST.CDS.2885
   MetaNetX MNXR94218

181. Lysophospholipase L2 (2-acylglycerophosphoethanolamine, n-C16:0), EC 3.1.1.5
   2-Acyl-sn-glycero-3-phosphoethanolamine (n-C16:0) + H2O → sn-Glycero-3-phosphoethanolamine + H+ + Hexadecanoate (n-C16:0)  (cytosol)
   Genes: Citrobacter_portucalensis_P10159__.RAST.CDS.2885
   MetaNetX MNXR69370

182. Lysophospholipase L2 (2-acylglycerophosphoethanolamine, n-C16:1), EC 3.1.1.5
   2-Acyl-sn-glycero-3-phosphoethanolamine (n-C16:1) + H2O → sn-Glycero-3-phosphoethanolamine + H+ + Hexadecenoate (n-C16:1)  (cytosol)
   Genes: Citrobacter_portucalensis_P10159__.RAST.CDS.2885
   MetaNetX MNXR94219

183. Lysophospholipase L2 (2-acylglycerophosphoethanolamine, n-C18:0), EC 3.1.1.5
   2-Acyl-sn-glycero-3-phosphoethanolamine (n-C18:0) + H2O → sn-Glycero-3-phosphoethanolamine + H+ + octadecanoate (n-C18:0)  (cytosol)
   Genes: Citrobacter_portucalensis_P10159__.RAST.CDS.2885
   MetaNetX MNXR69371

184. Lysophospholipase L2 (2-acylglycerophosphoethanolamine, n-C18:1), EC 3.1.1.5
   2-Acyl-sn-glycero-3-phosphoethanolamine (n-C18:1) + H2O → sn-Glycero-3-phosphoethanolamine + H+ + octadecenoate (n-C18:1)  (cytosol)
   Genes: Citrobacter_portucalensis_P10159__.RAST.CDS.2885
   MetaNetX MNXR94220

185. Lysophospholipase L2 (2-acylglycerophosphoglycerol, n-C12:0), EC 3.1.1.5
   2-Acyl-sn-glycero-3-phosphoglycerol (n-C12:0) + H2O → laurate + Glycerophosphoglycerol + H+  (cytosol)
   Genes: Citrobacter_portucalensis_P10159__.RAST.CDS.2885
   MetaNetX MNXR94221

186. Lysophospholipase L2 (2-acylglycerophosphoglycerol, n-C14:0), EC 3.1.1.5
   2-Acyl-sn-glycero-3-phosphoglycerol (n-C14:0) + H2O → Glycerophosphoglycerol + H+ + tetradecanoate (n-C14:0)  (cytosol)
   Genes: Citrobacter_portucalensis_P10159__.RAST.CDS.2885
   MetaNetX MNXR94222

187. Lysophospholipase L2 (2-acylglycerophosphoglycerol, n-C14:1), EC 3.1.1.5
   2-Acyl-sn-glycero-3-phosphoglycerol (n-C14:1) + H2O → Glycerophosphoglycerol + H+ + tetradecenoate (n-C14:1)  (cytosol)
   Genes: Citrobacter_portucalensis_P10159__.RAST.CDS.2885
   MetaNetX MNXR94223

188. Lysophospholipase L2 (2-acylglycerophosphoglycerol, n-C16:0), EC 3.1.1.5
   2-Acyl-sn-glycero-3-phosphoglycerol (n-C16:0) + H2O → Glycerophosphoglycerol + H+ + Hexadecanoate (n-C16:0)  (cytosol)
   Genes: Citrobacter_portucalensis_P10159__.RAST.CDS.2885
   MetaNetX MNXR94224

189. Lysophospholipase L2 (2-acylglycerophosphoglycerol, n-C16:1), EC 3.1.1.5
   2-Acyl-sn-glycero-3-phosphoglycerol (n-C16:1) + H2O → Glycerophosphoglycerol + H+ + Hexadecenoate (n-C16:1)  (cytosol)
   Genes: Citrobacter_portucalensis_P10159__.RAST.CDS.2885
   MetaNetX MNXR94225

190. Lysophospholipase L2 (2-acylglycerophosphoglycerol, n-C18:0), EC 3.1.1.5
   2-Acyl-sn-glycero-3-phosphoglycerol (n-C18:0) + H2O → Glycerophosphoglycerol + H+ + octadecanoate (n-C18:0)  (cytosol)
   Genes: Citrobacter_portucalensis_P10159__.RAST.CDS.2885
   MetaNetX MNXR94226

191. Lysophospholipase L2 (2-acylglycerophosphoglycerol, n-C18:1), EC 3.1.1.5
   2-Acyl-sn-glycero-3-phosphoglycerol (n-C18:1) + H2O → Glycerophosphoglycerol + H+ + octadecenoate (n-C18:1)  (cytosol)
   Genes: Citrobacter_portucalensis_P10159__.RAST.CDS.2885
   MetaNetX MNXR94227

Subsystem: Glycerophospholipid metabolism